Organism: Escherichia coli (strain MS 21-1)
Category: Metabolite Pathway / Metabolic
Propagated by homology from SMP0002088

## Description
Purine ribonucleoside degradation leads to the production of alpha-D-ribose-1-phosphate. Xanthosine is transported into the cytosol through a xapB. Once in the cytosol xanthosine interacts with phosphate through a xanthosine phosphorylase resulting in the release of a xanthine and a alpha-D-ribose-1-phosphate. Adenosine is transported through a nupC or a nupG transporter, once inside the cytosol it can either react with a phosphate through a adenosine phosphorylase resultin in the release of a adenine and an alpha-D-ribose-1-phosphate. Adenosine reacts with water and hydrogen ion through a adenosine deaminase resulting in the release of ammonium and inosine. Inosine reacts with phosphate through a inosine phosphorylase resulting in the release of a hypoxanthine and an alpha-D-ribose-1-phosphate. Guanosine reacts with a phosphate through a guanosine phosphorylase resulting in the release of a guanine and a alpha-D-ribose-1-phosphate.

## Genes in the diagram
rspA

## Compounds and other labels in the diagram
Adenine; Adenosine; Ammonium; D-Ribose 5-phosphate; diphosphate; Guanine; Guanosine; Hydrogen Ion; Hypoxanthine; Inosine; Phosphate; Phosphoribosyl pyrophosphate; Ribose 1-phosphate; Water; Xanthine; Xanthosine; Xanthylic acid

## References
PMID 7610040, PMID 9278503, PMID 16738553

Pathway: Purine Ribonucleosides Degradation (SMP0645882)